Pyrroloquinoline quinone biosynthesis in Ketobacter alkanivorans

Class: Cofactor biosynthesis. Proteins placed by automatic annotation (unreviewed entries).

Member: pyrroloquinoline-quinone synthase (EC 1.3.3.11). Genes: pqqC (Kalk_14290, A0A2K9LMC4)
  6-(2-amino-2-carboxyethyl)-7,8-dioxo-1,2,3,4,7,8-hexahydroquinoline-2,4-dicarboxylate + 3 O2 = pyrroloquinoline quinone + 2 H2O2 + 2 H2O + H(+) [RHEA:10692]
Member: PqqA peptide cyclase (EC 1.21.98.4). Genes: pqqE (Kalk_14295, A0A2K9LMP5)
  [PQQ precursor protein] + S-adenosyl-L-methionine = E-Y cross-linked-[PQQ precursor protein] + 5'-deoxyadenosine + L-methionine + H(+) [RHEA:56836]
Other members. Genes: pqqB (Kalk_14305, A0A2K9LMK7), pqqD (Kalk_14300, A0A2K9LN08), pqqA (Kalk_14310, A0A2K9LTZ5)
